Unassigned in Clostridium citroniae WAL 17108
Subsystem of AGORA2 Clostridium citroniae WAL 17108, a genome-scale metabolic model of Clostridium citroniae WAL 17108, version 2.01. It holds 4 reactions and 6 genes.

- H+ + Oxaloacetate => CO2 + Pyruvate in the cytosol. Oxaloacetate Decarboxylase (EC 1.1.1.38, 1.1.1.40, 4.1.1.-, 4.1.1.3), encoded by g.27477.CDS.4527 or (g.27477.CDS.3312 or g.27477.CDS.4653). KEGG R00219; MetaNetX MNXR102097.
- ATP + D-glycerate => 3-Phospho-D-glycerate + ADP + H+ in the cytosol. ATP:(R)-Glycerate 3-Phosphotransferase Ec:2.7.1.31, encoded by g.27477.CDS.3030 or g.27477.CDS.374. MetaNetX MNXR2756.
- Isocitrate + NADP+ <=> oxalatosuccinate(3-) + H+ + NADPH in the cytosol. Isocitrate:NADP+ Oxidoreductase (Decarboxylating) Ec:1.1.1.42, encoded by g.27477.CDS.920. KEGG R01899; MetaNetX MNXR105340.
- oxalatosuccinate(3-) + H+ => 2-Oxoglutarate + CO2 in the cytosol. Oxalosuccinate:NADP+ Oxidoreductase (Decarboxylating) Ec:1.1.1.42, encoded by g.27477.CDS.920. KEGG R00268; MetaNetX MNXR105305.

Genes: g.27477.CDS.4527, g.27477.CDS.3312, g.27477.CDS.4653, g.27477.CDS.920, g.27477.CDS.3030, g.27477.CDS.374